MapMan bin: Cell wall organisation
Species: Sequoiadendron giganteum
Database: MapMan bin assignment (PLAZA 5.0)
Identifier: 21
Child terms with annotated genes: Cell wall organisation > cellulose (41); Cell wall organisation > Casparian strip formation (6); Cell wall organisation > hemicellulose (83); Cell wall organisation > pectin (211); Cell wall organisation > cell wall proteins (131); Cell wall organisation > cell wall hydroxycinnamic acids (3); Cell wall organisation > lignin (84); Cell wall organisation > callose (16); Cell wall organisation > sporopollenin (20); Cell wall organisation > cutin and suberin (71)

Cell wall organisation > cellulose (41):
SEGI_01191, SEGI_01526, SEGI_03253, SEGI_03323, SEGI_04088, SEGI_05065, SEGI_06671, SEGI_06698, SEGI_06860, SEGI_12221, SEGI_13300, SEGI_15852, SEGI_16202, SEGI_17166, SEGI_19117, SEGI_22855, SEGI_24245, SEGI_26666, SEGI_29319, SEGI_30228, SEGI_30575, SEGI_31974, SEGI_32089, SEGI_32197, SEGI_33059,
SEGI_33402, SEGI_34021, SEGI_34083, SEGI_34283, SEGI_34686, SEGI_35190, SEGI_36292, SEGI_36514, SEGI_36631, SEGI_36903, SEGI_37975, SEGI_38358, SEGI_38403, SEGI_39391, SEGI_40706, SEGI_41320

Cell wall organisation > Casparian strip formation (6):
SEGI_07409, SEGI_15143, SEGI_29208, SEGI_29018, SEGI_07624, SEGI_20673

Cell wall organisation > hemicellulose (83):
SEGI_34637, SEGI_11532, SEGI_39875, SEGI_33073, SEGI_34296, SEGI_05438, SEGI_18857, SEGI_10542, SEGI_26818, SEGI_00351, SEGI_19620, SEGI_38974, SEGI_32550, SEGI_19162, SEGI_11736, SEGI_36414, SEGI_30923, SEGI_38190, SEGI_07044, SEGI_03678, SEGI_11137, SEGI_10299, SEGI_31882, SEGI_05111, SEGI_27644,
SEGI_11939, SEGI_24031, SEGI_39044, SEGI_05354, SEGI_26949, SEGI_34462, SEGI_41387, SEGI_02522, SEGI_11873, SEGI_24496, SEGI_09307, SEGI_36893, SEGI_34900, SEGI_07708, SEGI_24165, SEGI_12174, SEGI_27549, SEGI_26895, SEGI_37194, SEGI_39844, SEGI_03881, SEGI_20144, SEGI_02615, SEGI_16062, SEGI_25832,
SEGI_39838, SEGI_16513, SEGI_08298, SEGI_36902, SEGI_25447, SEGI_05954, SEGI_02446, SEGI_13283, SEGI_30755, SEGI_18692, SEGI_41434, SEGI_01782, SEGI_10960, SEGI_23771, SEGI_10755, SEGI_03377, SEGI_40680, SEGI_28691, SEGI_35989, SEGI_37435, SEGI_07183, SEGI_05644, SEGI_02551, SEGI_03201, SEGI_12623,
SEGI_10835, SEGI_12497, SEGI_01324, SEGI_27719, SEGI_26189, SEGI_06172, SEGI_41428, SEGI_13468

Cell wall organisation > pectin (211):
SEGI_00050, SEGI_00105, SEGI_00110, SEGI_00157, SEGI_00218, SEGI_00276, SEGI_00503, SEGI_00618, SEGI_00715, SEGI_00839, SEGI_01056, SEGI_01108, SEGI_01109, SEGI_01177, SEGI_01275, SEGI_01567, SEGI_01587, SEGI_01771, SEGI_01787, SEGI_02223, SEGI_02667, SEGI_02902, SEGI_02917, SEGI_03067, SEGI_03133,
SEGI_03587, SEGI_03629, SEGI_03869, SEGI_04769, SEGI_04789, SEGI_04972, SEGI_04981, SEGI_05117, SEGI_05162, SEGI_05169, SEGI_05751, SEGI_06050, SEGI_06270, SEGI_06293, SEGI_06298, SEGI_06355, SEGI_06934, SEGI_07038, SEGI_07186, SEGI_07882, SEGI_07943, SEGI_08710, SEGI_08742, SEGI_09040, SEGI_09647,
SEGI_09934, SEGI_10417, SEGI_10541, SEGI_11037, SEGI_11178, SEGI_11284, SEGI_11501, SEGI_11541, SEGI_11579, SEGI_11717, SEGI_11805, SEGI_12471, SEGI_12497, SEGI_12902, SEGI_13128, SEGI_13651, SEGI_14293, SEGI_14357, SEGI_14377, SEGI_14597, SEGI_14649, SEGI_14888, SEGI_15149, SEGI_15162, SEGI_15257,
SEGI_15293, SEGI_15941, SEGI_16252, SEGI_16689, SEGI_16947, SEGI_17013, SEGI_17172, SEGI_17578, SEGI_18194, SEGI_18691, SEGI_19442, SEGI_19447, SEGI_19485, SEGI_19751, SEGI_19801, SEGI_20074, SEGI_20165, SEGI_20220, SEGI_20339, SEGI_20502, SEGI_20685, SEGI_21056, SEGI_21217, SEGI_21524, SEGI_21727,
SEGI_21748, SEGI_21891, SEGI_22064, SEGI_22422, SEGI_22433, SEGI_22834, SEGI_22917, SEGI_23391, SEGI_23510, SEGI_23575, SEGI_23676, SEGI_23805, SEGI_24124, SEGI_24129, SEGI_24163, SEGI_24299, SEGI_24501, SEGI_24520, SEGI_25212, SEGI_25432, SEGI_25478, SEGI_25508, SEGI_25775, SEGI_26058, SEGI_26336,
SEGI_26409, SEGI_26425, SEGI_26460, SEGI_26701, SEGI_26851, SEGI_27146, SEGI_27234, SEGI_27517, SEGI_27532, SEGI_27685, SEGI_27733, SEGI_27750, SEGI_27802, SEGI_27804, SEGI_27888, SEGI_28169, SEGI_28298, SEGI_28467, SEGI_28729, SEGI_29147, SEGI_29403, SEGI_29462, SEGI_29481, SEGI_29489, SEGI_29500,
SEGI_29710, SEGI_30008, SEGI_30018, SEGI_30109, SEGI_30356, SEGI_30424, SEGI_30638, SEGI_30809, SEGI_30919, SEGI_31064, SEGI_31800, SEGI_31811, SEGI_32435, SEGI_32459, SEGI_32839, SEGI_32938, SEGI_33137, SEGI_33491, SEGI_33561, SEGI_33703, SEGI_33803, SEGI_34050, SEGI_34257, SEGI_34630, SEGI_34633,
SEGI_34711, SEGI_34745, SEGI_34771, SEGI_34909, SEGI_34922, SEGI_35107, SEGI_35201, SEGI_35466, SEGI_35801, SEGI_35803, SEGI_35817, SEGI_35820, SEGI_35881, SEGI_35918, SEGI_36075, SEGI_36185, SEGI_36298, SEGI_36309, SEGI_36962, SEGI_37142, SEGI_37186, SEGI_37475, SEGI_38251, SEGI_38292, SEGI_38336,
SEGI_38363, SEGI_38666, SEGI_39021, SEGI_39388, SEGI_39665, SEGI_40084, SEGI_40632, SEGI_40673, SEGI_40799, SEGI_41062, SEGI_41625

Cell wall organisation > cell wall proteins (131):
SEGI_31226, SEGI_35130, SEGI_25911, SEGI_27756, SEGI_19817, SEGI_31131, SEGI_36919, SEGI_22793, SEGI_27107, SEGI_36343, SEGI_24079, SEGI_02114, SEGI_17527, SEGI_21028, SEGI_24557, SEGI_06811, SEGI_16459, SEGI_31073, SEGI_02344, SEGI_19364, SEGI_34872, SEGI_36070, SEGI_14343, SEGI_40524, SEGI_40243,
SEGI_00416, SEGI_29497, SEGI_09836, SEGI_19126, SEGI_25272, SEGI_41018, SEGI_32487, SEGI_40500, SEGI_35493, SEGI_40266, SEGI_22696, SEGI_19623, SEGI_25762, SEGI_34473, SEGI_13776, SEGI_15617, SEGI_06329, SEGI_30746, SEGI_32658, SEGI_09772, SEGI_16246, SEGI_31133, SEGI_37396, SEGI_11449, SEGI_34657,
SEGI_15876, SEGI_02878, SEGI_31312, SEGI_22319, SEGI_38500, SEGI_22058, SEGI_14696, SEGI_19888, SEGI_16556, SEGI_15946, SEGI_24181, SEGI_35097, SEGI_20212, SEGI_02718, SEGI_04854, SEGI_12044, SEGI_40485, SEGI_06219, SEGI_03831, SEGI_00778, SEGI_04924, SEGI_16612, SEGI_06010, SEGI_32233, SEGI_34925,
SEGI_11962, SEGI_22879, SEGI_22045, SEGI_28540, SEGI_16987, SEGI_15553, SEGI_11578, SEGI_39429, SEGI_33284, SEGI_32781, SEGI_09491, SEGI_25493, SEGI_37893, SEGI_27864, SEGI_30323, SEGI_40082, SEGI_25508, SEGI_16230, SEGI_27899, SEGI_17755, SEGI_33573, SEGI_22536, SEGI_38536, SEGI_09804, SEGI_35376,
SEGI_28314, SEGI_17723, SEGI_35671, SEGI_10922, SEGI_16683, SEGI_21056, SEGI_17517, SEGI_32497, SEGI_38431, SEGI_35928, SEGI_38266, SEGI_08148, SEGI_39708, SEGI_22093, SEGI_34179, SEGI_18138, SEGI_32506, SEGI_34075, SEGI_38040, SEGI_40210, SEGI_19156, SEGI_09194, SEGI_27620, SEGI_27818, SEGI_19078,
SEGI_13229, SEGI_11836, SEGI_34685, SEGI_04976, SEGI_40665, SEGI_35491

Cell wall organisation > cell wall hydroxycinnamic acids (3):
SEGI_36932, SEGI_30753, SEGI_33109

Cell wall organisation > lignin (84):
SEGI_01892, SEGI_02115, SEGI_02940, SEGI_03049, SEGI_03572, SEGI_03628, SEGI_03856, SEGI_04001, SEGI_04585, SEGI_04589, SEGI_04604, SEGI_04794, SEGI_05020, SEGI_05466, SEGI_06574, SEGI_06828, SEGI_07167, SEGI_08235, SEGI_08270, SEGI_08794, SEGI_09207, SEGI_09393, SEGI_10097, SEGI_10711, SEGI_12421,
SEGI_12636, SEGI_12762, SEGI_13054, SEGI_13122, SEGI_14658, SEGI_15224, SEGI_15468, SEGI_15514, SEGI_16174, SEGI_16203, SEGI_16959, SEGI_18125, SEGI_18145, SEGI_18925, SEGI_19422, SEGI_19539, SEGI_19565, SEGI_19903, SEGI_20821, SEGI_21257, SEGI_22307, SEGI_23611, SEGI_23922, SEGI_24164, SEGI_24886,
SEGI_25879, SEGI_26643, SEGI_26673, SEGI_26760, SEGI_26800, SEGI_28912, SEGI_29041, SEGI_29452, SEGI_30697, SEGI_30775, SEGI_31046, SEGI_32302, SEGI_32671, SEGI_33084, SEGI_33814, SEGI_34770, SEGI_35488, SEGI_36198, SEGI_36246, SEGI_36645, SEGI_36651, SEGI_37280, SEGI_37845, SEGI_38003, SEGI_38058,
SEGI_38520, SEGI_38933, SEGI_39122, SEGI_39349, SEGI_39476, SEGI_40558, SEGI_40734, SEGI_41027, SEGI_41542

Cell wall organisation > callose (16):
SEGI_05373 SEGI_09680 SEGI_01232 SEGI_27174 SEGI_23757 SEGI_33774 SEGI_00834 SEGI_21829 SEGI_04678 SEGI_06678 SEGI_02299 SEGI_15863 SEGI_12960 SEGI_04605 SEGI_26030 SEGI_33985

Cell wall organisation > sporopollenin (20):
SEGI_22014 SEGI_17725 SEGI_30421 SEGI_18900 SEGI_02222 SEGI_38848 SEGI_16594 SEGI_04862 SEGI_09996 SEGI_22597 SEGI_02355 SEGI_02383 SEGI_22213 SEGI_27767 SEGI_07045 SEGI_13086 SEGI_08771 SEGI_11319 SEGI_15561 SEGI_26325

Cell wall organisation > cutin and suberin (71):
SEGI_38994, SEGI_11152, SEGI_23207, SEGI_04737, SEGI_17412, SEGI_15018, SEGI_00071, SEGI_12642, SEGI_32738, SEGI_08218, SEGI_24948, SEGI_36290, SEGI_38318, SEGI_25802, SEGI_28137, SEGI_41223, SEGI_35141, SEGI_15298, SEGI_34146, SEGI_40470, SEGI_09411, SEGI_15524, SEGI_04818, SEGI_18220, SEGI_15578,
SEGI_29679, SEGI_17056, SEGI_04164, SEGI_14346, SEGI_31635, SEGI_13332, SEGI_34009, SEGI_16604, SEGI_08401, SEGI_02731, SEGI_10573, SEGI_41243, SEGI_05263, SEGI_30275, SEGI_37549, SEGI_31016, SEGI_27835, SEGI_14900, SEGI_31187, SEGI_17036, SEGI_38523, SEGI_15313, SEGI_14541, SEGI_16907, SEGI_05728,
SEGI_21403, SEGI_20535, SEGI_05141, SEGI_36735, SEGI_30723, SEGI_21179, SEGI_27277, SEGI_12148, SEGI_35283, SEGI_21047, SEGI_37315, SEGI_34313, SEGI_00988, SEGI_18973, SEGI_19396, SEGI_29974, SEGI_08075, SEGI_23361, SEGI_24141, SEGI_07441, SEGI_08675
